Organism: Oceanomicrobium pacificus. Proteins placed by automatic annotation (unreviewed entries).

Sub-pathway: lipid IV(A) from (3R)-3-hydroxytetradecanoyl-[acyl-carrier-protein] and UDP-N-acetyl-alpha-D-glucosamine
Step 1 of 6: acyl-[acyl-carrier-protein]--UDP-N-acetylglucosamine O-acyltransferase (EC 2.3.1.129). Genes: lpxA (GSH16_10230, A0A6B0TMS4)
  a (3R)-hydroxyacyl-[ACP] + UDP-N-acetyl-alpha-D-glucosamine = a UDP-3-O-[(3R)-3-hydroxyacyl]-N-acetyl-alpha-D-glucosamine + holo-[ACP] [RHEA:67812]
Step 2 of 6: UDP-3-O-acyl-N-acetylglucosamine deacetylase (EC 3.5.1.108). Genes: lpxC (GSH16_08230, A0A6B0TWP8)
  a UDP-3-O-[(3R)-3-hydroxyacyl]-N-acetyl-alpha-D-glucosamine + H2O = a UDP-3-O-[(3R)-3-hydroxyacyl]-alpha-D-glucosamine + acetate [RHEA:67816]
Step 6 of 6: tetraacyldisaccharide 4'-kinase (EC 2.7.1.130). Genes: lpxK (GSH16_05250, A0A6B0TUC5)
  a lipid A disaccharide + ATP = a lipid IVA + ADP + H(+) [RHEA:67840]

Pathway: lipid IV(A) biosynthesis (glycolipid biosynthesis) in Oceanomicrobium pacificus.
